Organism: Beta vulgaris subsp. vulgaris
Source: MapMan bin assignment (MapMan store resource 534)

Genes assigned to this bin (5):
bv1_003150_rgik, bv3_052080_cote, bv5_112470_crtx, bv9_207620_smtw, bv9_212590_qxzj

MapMan bin: Chromatin organisation > post-translational histone modification > histone methylation > lysine methylation > class-III histone methyltransferase (Trx)
Identifier: 12.3.1.1.4
Parent bin: Chromatin organisation > post-translational histone modification > histone methylation > lysine methylation
